Solute transport > carrier-mediated transport > APC superfamily > AAAP family > solute transporter (AAAP)
Olea europaea, MapMan bin assignment (PLAZA 5.0)

Identifier: 24.2.3.4.7
Parent bin: Solute transport > carrier-mediated transport > APC superfamily > AAAP family

Genes assigned to this bin (16):
Oeu034472.2, Oeu035696.1, Oeu035819.2, Oeu043147.1, Oeu046635.3, Oeu022014.1, Oeu026259.1, Oeu015082.1, Oeu000807.1, Oeu040618.1, Oeu011857.1, Oeu059343.2, Oeu054170.1, Oeu043146.1, Oeu054434.1, Oeu032841.1
